MapMan bin: Protein modification > lipidation > glycophosphatidylinositol (GPI) anchor addition > GPI transamidase complex > component PIG-T
Species: Setaria italica
Database: MapMan bin assignment (PLAZA 5.0)
Identifier: 18.3.4.2.3
Parent bin: Protein modification > lipidation > glycophosphatidylinositol (GPI) anchor addition > GPI transamidase complex

Genes assigned to this bin (1):
- Seita.4G223500
